Organism: Caldicellulosiruptor acetigenus I77R1B. Proteins placed by automatic annotation (unreviewed entries).

Sub-pathway: FAD from FMN
Step 1 of 1: FAD synthase (EC 2.7.7.2); riboflavin kinase (EC 2.7.1.26). Genes: Calkr_1044 (E4S5M8)
  FMN + ATP + H(+) = FAD + diphosphate [RHEA:17237]
  riboflavin + ATP = FMN + ADP + H(+) [RHEA:14357]

Pathway: FAD biosynthesis (cofactor biosynthesis) in Caldicellulosiruptor acetigenus I77R1B.
